# Coenzyme metabolism > S-adenosyl methionine (SAM) cycle

Organism: Marchantia polymorpha
Source: MapMan bin assignment (PLAZA 5.0)

Coenzyme metabolism > S-adenosyl methionine (SAM) cycle > S-adenosyl methionine synthetase (2):
Mapoly0657s0001, Mapoly0063s0075

Coenzyme metabolism > S-adenosyl methionine (SAM) cycle > S-adenosyl homocysteine hydrolase (1):
- Mapoly0069s0006

Identifier: 7.3
Parent bin: Coenzyme metabolism
Child terms with annotated genes: Coenzyme metabolism > S-adenosyl methionine (SAM) cycle > S-adenosyl methionine synthetase (2); Coenzyme metabolism > S-adenosyl methionine (SAM) cycle > S-adenosyl homocysteine hydrolase (1)
